NAD(+) biosynthesis in Mionectes macconnelli

Class: Cofactor biosynthesis. Proteins placed by automatic annotation (unreviewed entries).

Sub-pathway: deamido-NAD(+) from nicotinate D-ribonucleotide
Step 1 of 1: nicotinate-nucleotide adenylyltransferase (EC 2.7.7.18); nicotinamide-nucleotide adenylyltransferase (EC 2.7.7.1). Genes: Nmnat3 (MIOMAC_R09035, A0A7K5JI80), Nmnat2 (MIOMAC_R11929, A0A7K5JKE8), Nmnat1 (MIOMAC_R11847, A0A7K5JUC1)
  nicotinate beta-D-ribonucleotide + ATP + H(+) = deamido-NAD(+) + diphosphate [RHEA:22860]
  beta-nicotinamide D-ribonucleotide + ATP + H(+) = diphosphate + NAD(+) [RHEA:21360]

Sub-pathway: nicotinamide D-ribonucleotide from 5-phospho-alpha-D-ribose 1-diphosphate and nicotinamide
Step 1 of 1: nicotinamide phosphoribosyltransferase (EC 2.4.2.12). Genes: Nampt (MIOMAC_R06583, A0A7K5JV75)
  beta-nicotinamide D-ribonucleotide + diphosphate = 5-phospho-alpha-D-ribose 1-diphosphate + nicotinamide + H(+) [RHEA:16149]

Not placed at a step:
Other members. Genes: Nadsyn1 (MIOMAC_R11325, A0A7K5K4V4)
